RNA processing > RNA modification > tRNA methylation > tRNA cytidine-methyltransferase (TRM4)
Lotus japonicus, MapMan bin assignment (PLAZA 5.0)

Identifier: 16.5.7.9
Parent bin: RNA processing > RNA modification > tRNA methylation

Genes assigned to this bin (2):
- Lj6g0024442
- Lj4g0011115
